L-lysine biosynthesis via DAP pathway in Georgenia soli

Class: Amino-acid biosynthesis. Proteins placed by automatic annotation (unreviewed entries).

Sub-pathway: (S)-tetrahydrodipicolinate from L-aspartate
Step 1 of 4: aspartate kinase (EC 2.7.2.4). Genes: ATJ97_1774 (A0A2A9EM07)
  L-aspartate + ATP = 4-phospho-L-aspartate + ADP [RHEA:23776]
Step 2 of 4: aspartate-semialdehyde dehydrogenase (EC 1.2.1.11). Genes: asd (ATJ97_1773, A0A2A9EJZ2)
  L-aspartate 4-semialdehyde + phosphate + NADP(+) = 4-phospho-L-aspartate + NADPH + H(+) [RHEA:24284]
Step 3 of 4: 4-hydroxy-tetrahydrodipicolinate synthase (EC 4.3.3.7). Genes: dapA (ATJ97_0936, A0A2A9EJQ4)
  L-aspartate 4-semialdehyde + pyruvate = (2S,4S)-4-hydroxy-2,3,4,5-tetrahydrodipicolinate + H2O + H(+) [RHEA:34171]
Step 4 of 4: 4-hydroxy-tetrahydrodipicolinate reductase (EC 1.17.1.8). Genes: dapB (ATJ97_0938, A0A2A9EIW8)
  (S)-2,3,4,5-tetrahydrodipicolinate + NAD(+) + H2O = (2S,4S)-4-hydroxy-2,3,4,5-tetrahydrodipicolinate + NADH + H(+) [RHEA:35323]
  (S)-2,3,4,5-tetrahydrodipicolinate + NADP(+) + H2O = (2S,4S)-4-hydroxy-2,3,4,5-tetrahydrodipicolinate + NADPH + H(+) [RHEA:35331]

Sub-pathway: DL-2,6-diaminopimelate from (S)-tetrahydrodipicolinate
Step 1 of 1: diaminopimelate dehydrogenase (EC 1.4.1.16). Genes: ATJ97_2053 (A0A2A9EKD4)
  meso-2,6-diaminopimelate + NADP(+) + H2O = (S)-2-amino-6-oxoheptanedioate + NH4(+) + NADPH + H(+) [RHEA:13561]

Sub-pathway: LL-2,6-diaminopimelate from (S)-tetrahydrodipicolinate (succinylase route)
Step 1 of 3: 2,3,4,5-tetrahydropyridine-2,6-dicarboxylate N-succinyltransferase (EC 2.3.1.117). Genes: dapD (ATJ97_1233, A0A2A9EJG5)
  (S)-2,3,4,5-tetrahydrodipicolinate + succinyl-CoA + H2O = (S)-2-succinylamino-6-oxoheptanedioate + CoA [RHEA:17325]

Sub-pathway: DL-2,6-diaminopimelate from LL-2,6-diaminopimelate
Step 1 of 1: diaminopimelate epimerase (EC 5.1.1.7). Genes: dapF (ATJ97_0908, A0A2A9EIU1)
  (2S,6S)-2,6-diaminopimelate = meso-2,6-diaminopimelate [RHEA:15393]

Sub-pathway: L-lysine from DL-2,6-diaminopimelate
Step 1 of 1: diaminopimelate decarboxylase (EC 4.1.1.20). Genes: lysA (ATJ97_3220, A0A2A9ENM0)
  meso-2,6-diaminopimelate + H(+) = L-lysine + CO2 [RHEA:15101]
